CDH9
Organism: Canis lupus familiaris

Ligands in cell-cell communication lists:
1. CDH6: listed by ConnectomeDB2025; inferred from the human pair; PMID 29742438